Phospholipid metabolism in Candidatus Thioglobus autotrophicus

Class: Lipid metabolism. Proteins placed by automatic annotation (unreviewed entries).

Member: acyl phosphate:glycerol-3-phosphate acyltransferase (EC 2.3.1.275). Genes: plsY (SP60_03085, A0A0M5LKZ5)
  an acyl phosphate + sn-glycerol 3-phosphate = a 1-acyl-sn-glycero-3-phosphate + phosphate [RHEA:34075]
Member: phosphate acyltransferase (EC 2.3.1.274). Genes: plsX (SP60_00255, A0A0M3TTV2)
  a fatty acyl-[ACP] + phosphate = an acyl phosphate + holo-[ACP] [RHEA:42292]
